Glycine cleavage in Desulfocapsa sulfexigens DSM 10523

Genome GCF_000341395.1 (Thermodesulfobacteriota); 1 of 5 orthologous groups present.

- Lpd, Dihydrolipoyl dehydrogenase (COG1249; EC 1.8.1.4): UWK_RS06690 (WP_015403598.1, 488 aa)
  N(6)-[(R)-dihydrolipoyl]-L-lysyl-[protein] + NAD(+) = N(6)-[(R)-lipoyl]-L-lysyl-[protein] + NADH + H(+)
Not found in this genome: GcvP1 (COG0403), GcvP2 (COG1003), GcvT (COG0404), GcvH (COG0509)
